Organism: Sphingomonas panacisoli. Proteins placed by automatic annotation (unreviewed entries).

Sub-pathway: AMP from IMP
Step 1 of 2: adenylosuccinate synthase (EC 6.3.4.4). Genes: purA (FPZ24_15620, A0A5B8LKD8)
  IMP + L-aspartate + GTP = N(6)-(1,2-dicarboxyethyl)-AMP + GDP + phosphate + 2 H(+) [RHEA:15753]
Step 2 of 2: adenylosuccinate lyase (EC 4.3.2.2). Genes: FPZ24_13300 (A0A5B8LJH3)
  (2S)-2-[5-amino-1-(5-phospho-beta-D-ribosyl)imidazole-4-carboxamido]succinate = 5-amino-1-(5-phospho-beta-D-ribosyl)imidazole-4-carboxamide + fumarate [RHEA:23920]
  N(6)-(1,2-dicarboxyethyl)-AMP = fumarate + AMP [RHEA:16853]

Pathway: AMP biosynthesis via de novo pathway (purine metabolism) in Sphingomonas panacisoli.
